A KEGG organism pathway
Organism: Rickettsia canadensis CA410 (Prokaryotes > Bacteria > Alphaproteobacteria > Rickettsia)
Derived from the reference map by orthology, which does not show that the pathway is active here.

## Reactions
  1D-myo-Inositol 3-phosphate => myo-Inositol. 1D-myo-Inositol 3-phosphate + H2O <=> myo-Inositol + Orthophosphate (R01187, EC 3.1.3.25). Catalysed by myo-inositol-1(or 4)-monophosphatase: RCA_01305.
  Inositol 1-phosphate => myo-Inositol. Inositol 1-phosphate + H2O <=> myo-Inositol + Orthophosphate (R01185, EC 3.1.3.25). Catalysed by myo-inositol-1(or 4)-monophosphatase: RCA_01305.
  myo-Inositol 4-phosphate => myo-Inositol. myo-Inositol 4-phosphate + H2O <=> myo-Inositol + Orthophosphate (R01186, EC 3.1.3.25). Catalysed by myo-inositol-1(or 4)-monophosphatase: RCA_01305.

The pathway described above: Inositol phosphate metabolism - Rickettsia canadensis CA410
KEGG pathway rcc00562
Class: Metabolism > Carbohydrate metabolism
